Siroheme biosynthesis in Cohnella pontilimi

Class: Porphyrin-containing compound metabolism. Proteins placed by automatic annotation (unreviewed entries).

Sub-pathway: sirohydrochlorin from precorrin-2
Step 1 of 1: precorrin-2 dehydrogenase (EC 1.3.1.76). Genes: E5161_13715 (A0A4U0FAA8)
  precorrin-2 + NAD(+) = sirohydrochlorin + NADH + 2 H(+) [RHEA:15613]
